AGORA2 Bifidobacterium thermacidophilum subsp thermacidophilum DSM 15837: Thiamine metabolism
Organism: Bifidobacterium thermacidophilum subsp thermacidophilum DSM 15837
8 reactions and 9 genes.

1. 4-amino-5-hydroxymethyl-2-methylpyrimidine synthetase (AHMMPS)
   5-amino-1-(5-phospho-D-ribosyl)imidazole + H2O -> 4-Amino-5-hydroxymethyl-2-methylpyrimidine + glycolaldehyde + 0.5 O2 + phosphate  (cytosol)
   Genes: g.239981.CDS.1341

2. hydroxymethylpyrimidine kinase (ATP) (HMPK1), EC 2.7.1.49
   4-Amino-5-hydroxymethyl-2-methylpyrimidine + ATP -> 4-Amino-2-methyl-5-phosphomethylpyrimidine + ADP + H+  (cytosol)
   Genes: g.239981.CDS.285

3. phosphomethylpyrimidine kinase (PMPK), EC 2.7.4.7
   4-Amino-2-methyl-5-phosphomethylpyrimidine + ATP -> 2-Methyl-4-amino-5-hydroxymethylpyrimidine diphosphate + ADP  (cytosol)
   Genes: g.239981.CDS.285

4. thiamine-phosphate diphosphorylase (TMPPP), EC 2.5.1.3
   2-Methyl-4-amino-5-hydroxymethylpyrimidine diphosphate + 4-Methyl-5-(2-phosphoethyl)-thiazole + H+ -> Diphosphate + Thiamin monophosphate  (cytosol)
   Genes: g.239981.CDS.1341

5. thiazole phosphate synthesis (THZPSN)
   ATP + L-cysteine + 1-deoxy-D-xylulose 5-phosphate + L-tyrosine -> 4-Hydroxy-benzyl alcohol + 4-Methyl-5-(2-phosphoethyl)-thiazole + L-alanine + AMP + CO2 + H2O + H+ + Diphosphate  (cytosol)
   Genes: unknown gene and g.239981.CDS.1258 and g.239981.CDS.1084 and g.239981.CDS.642 and unknown gene and g.239981.CDS.1632

6. Thiamin Pyrophosphokinase (Ec 2.7.6.2) (TMDPK)
   ATP + Thiamin -> AMP + H+ + Thiamine diphosphate  (cytosol)
   Genes: g.239981.CDS.104

7. thiaminase (TMN), EC 3.5.99.2
   H2O + Thiamin -> 4-Amino-5-hydroxymethyl-2-methylpyrimidine + 4-Methyl-5-(2-hydroxyethyl)-thiazole + H+  (cytosol)
   Genes: g.239981.CDS.97

8. hydroxyethylthiazole kinase (HETZK), EC 2.7.1.50
   4-Methyl-5-(2-hydroxyethyl)-thiazole + ATP -> 4-Methyl-5-(2-phosphoethyl)-thiazole + ADP + H+  (cytosol)
   Genes: g.239981.CDS.1690

Genes: g.239981.CDS.1341, g.239981.CDS.1690, g.239981.CDS.285, g.239981.CDS.1258, g.239981.CDS.1084, g.239981.CDS.642, g.239981.CDS.1632, g.239981.CDS.104, g.239981.CDS.97